A KEGG organism pathway
Organism: Bacillus aerophilus (Prokaryotes > Bacteria > Bacilli > Bacillus)
Projected from a reference pathway through KEGG orthologs, so not all of it need apply to this organism.

Reactions:
3-Hydroxyanthranilate => Cinnavalininate. 2 3-Hydroxyanthranilate + 4 Oxygen <=> Cinnavalininate + 2 Superoxide + 2 Hydrogen peroxide + 2 H+ (R02670, EC 1.11.1.6). Catalysed by catalase: BAE_07405, BAE_12315.
Indole-3-acetaldehyde => Indole-3-acetate. Indole-3-acetaldehyde + NAD+ + H2O <=> Indole-3-acetate + NADH + H+ (R02678, EC 1.2.1.3). Catalysed by aldehyde dehydrogenase (NAD+): BAE_06080, BAE_16750, BAE_17180.
(Indol-3-yl)acetamide => Indole-3-acetate. (Indol-3-yl)acetamide + H2O <=> Indole-3-acetate + Ammonia (R03096, EC 3.5.1.4). Catalysed by amidase: BAE_09060.
2-Oxoadipate => Glutaryl-CoA. 2-Oxoadipate + CoA + NAD+ <=> Glutaryl-CoA + CO2 + NADH + H+ (R01933, EC 1.2.1.-). Catalysed by dihydrolipoyl dehydrogenase: lpdA (BAE_13625), lpdA (BAE_13800), lpdA (BAE_14665), lpdA (BAE_18635); 2-oxoglutarate dehydrogenase E2 component (dihydrolipoamide succinyltransferase): BAE_17200.
Acetoacetyl-CoA => Acetyl-CoA. 2 Acetyl-CoA <=> CoA + Acetoacetyl-CoA (R00238, EC 2.3.1.9). Catalysed by acetyl-CoA C-acetyltransferase: BAE_00370, BAE_05735.
5-Hydroxyindoleacetaldehyde => 5-Hydroxyindoleacetate. 5-Hydroxyindoleacetaldehyde + NAD+ + H2O <=> 5-Hydroxyindoleacetate + H+ + NADH (R04903, EC 1.2.1.3). Catalysed by aldehyde dehydrogenase (NAD+): BAE_06080, BAE_16750, BAE_17180.
Melatonin => 6-Hydroxymelatonin. Melatonin + [Reduced NADPH---hemoprotein reductase] + Oxygen <=> 6-Hydroxymelatonin + [Oxidized NADPH---hemoprotein reductase] + H2O (R03629, EC 1.14.14.1). Catalysed by cytochrome P450 / NADPH-cytochrome P450 reductase: BAE_16285.

The pathway described above: Tryptophan metabolism - Bacillus aerophilus
KEGG pathway baer00380
Class: Metabolism > Amino acid metabolism
